Pantothenate and CoA biosynthesis in Yersinia canariae
Subsystem of 2607663.3 (emmamglass/ProbioticsAndWomensHealth), a genome-scale metabolic model of Yersinia canariae. It holds 15 reactions and 23 genes.
The model file names no subsystems; reactions are grouped by the subsystem or pathway that their identifiers have in BiGG, VMH, KEGG or MetaCyc, so a group may be only a fragment of its pathway.
The model names genes by KEGG entries, such as yca:F0T03_10750. These are probably homologs, not this organism's own genes.

reaction | equation | compartment | EC | gene rule | PMID
rxn33164_c: Acetolactate Synthase | 2 Pyruvate + H+ => ALCTT + CO2 | cytosol | 2.2.1.6 | yca:F0T03_10750 or yel:LC20_05093 or yca:F0T03_03885 or yca:F0T03_20895 or yca:F0T03_00770 or rub:GBA63_11955 or yen:YE0659 or yca:F0T03_10755 | -
rxn33637_c: 2,3-Dihydroxy-3-Methylbutanoate:Nadp+ Oxidoreductase (Isomerizing) | NADPH + H+ + ALCTT <=> NADP + 2,3-Dihydroxy-isovalerate | cytosol | 1.1.1.86 | yca:F0T03_00800 | -
rxn32553_c: 2,3-Dihydroxy-3-methylbutanoate hydro-lyase | 2,3-Dihydroxy-isovalerate => H2O + 3-Methyl-2-oxobutanoate | cytosol | 4.2.1.9 | yca:F0T03_00785 | -
rxn30578_c: 3-CH3-2-OXOBUTANOATE-OH-CH3-XFER-RXN | 3-Methyl-2-oxobutanoate + H2O + 5-10-Methylenetetrahydrofolate <=> Tetrahydrofolate + 2-Dehydropantoate | cytosol | 2.1.2.11 | yca:F0T03_04185 | -
rxn37906_c: (R)-Pantoate:NADP+ 2-oxidoreductase | Pantoate + NADP <=> 2-Dehydropantoate + NADPH + H+ | cytosol | 1.1.1.169 | sdz:Asd1617_00381 or ddf:DEFDS_2126 or yca:F0T03_15805 or yca:F0T03_16355 | -
rxn02128_c: ATP:pantothenate 4'-phosphotransferase | Pantetheine + ATP <=> Phosphopantetheine + ADP + H+ | cytosol | 2.7.1.33, 2.7.1.34 | yca:F0T03_20195 | -
rxn02176_c: Dephospho-CoA nucleotidohydrolase | Dephospho-CoA + H2O <=> AMP + Phosphopantetheine + 2 H+ | cytosol | 3.6.1.9 | yca:F0T03_04305 | -
rxn06022_c: [Acyl-carrier-protein] 4'-pantetheine-phosphohydrolase | H2O + ACP <=> apo-ACP + 2 H+ + Phosphopantetheine | cytosol | 3.1.4.14 | yca:F0T03_16450 | -
rxn32643_c: Pantetheine-Phosphate Adenylyltransferase | ATP + Phosphopantetheine => PPi + Dephospho-CoA | cytosol | 2.7.7.3 | yca:F0T03_00345 | -
rxn33067_c: Dephospho-Coa Kinase | ATP + Dephospho-CoA => ADP + CoA + H+ | cytosol | 2.7.1.24 | yca:F0T03_04020 or asu:Asuc_0609 | -
rxn06023_c: CoA:apo-[acyl-carrier-protein] pantetheinephosphotransferase | CoA + apo-ACP <=> Adenosine 3-5-bisphosphate + ACP | cytosol | 2.7.8.-, 2.7.8.7 | yca:F0T03_05580 | -
rxn12510_c: ATP:pantothenate 4'-phosphotransferase | ATP + PAN <=> ADP + H+ + 4-phosphopantothenate | cytosol | 2.7.1.33 | yca:F0T03_20195 | -
rxn09177_c: (R)-4'-Phosphopantothenate:L-Cysteine Ligase | 4-phosphopantothenate + CTP + L-Cysteine => PPi + CMP + 2 H+ + (R)-4'-Phosphopantothenoyl-L-cysteine | cytosol | 6.3.2.5 | yca:F0T03_00315 | -
rxn02341_c: N-[(R)-4'-Phosphopantothenoyl]-L-cysteine carboxy-lyase | (R)-4'-Phosphopantothenoyl-L-cysteine + H+ => CO2 + Phosphopantetheine | cytosol | 4.1.1.36 | yca:F0T03_00315 | -
rxn03047_c: ATP:pantothenate 4'-phosphotransferase | N-Pantothenoylcysteine + ATP <=> ADP + H+ + (R)-4'-Phosphopantothenoyl-L-cysteine | cytosol | 2.7.1.33 | yca:F0T03_20195 | -